Pathway: Purine metabolism - Corynebacterium pseudopelargi
KEGG pathway cpso00230
Organism: Corynebacterium pseudopelargi (Prokaryotes > Bacteria > Actinomycetota > Corynebacterium)
The steps and any description are KEGG's general ones. This genome's genes are matched to them by orthology.
Class: Metabolism > Nucleotide metabolism

De novo purine biosynthesis, PRPP + glutamine => IMP (module M00048, complete in this genome):
(1) 5-Phospho-alpha-D-ribose 1-diphosphate + L-Glutamine => 5-Phosphoribosylamine. 5-Phosphoribosylamine + Diphosphate + L-Glutamate <=> L-Glutamine + 5-Phospho-alpha-D-ribose 1-diphosphate + H2O (R01072, EC 2.4.2.14). Catalysed by amidophosphoribosyltransferase: purF (CPPEL_02010).
(2) 5-Phosphoribosylamine => 5'-Phosphoribosylglycinamide. ATP + 5-Phosphoribosylamine + Glycine <=> ADP + Orthophosphate + 5'-Phosphoribosylglycinamide (R04144, EC 6.3.4.13). Catalysed by phosphoribosylamine---glycine ligase: purD (CPPEL_01870).
(3) 5'-Phosphoribosylglycinamide => 5'-Phosphoribosyl-N-formylglycinamide. 10-Formyltetrahydrofolate + 5'-Phosphoribosylglycinamide <=> Tetrahydrofolate + 5'-Phosphoribosyl-N-formylglycinamide (R04325, EC 2.1.2.2). Catalysed by phosphoribosylglycinamide formyltransferase 1: purN (CPPEL_07880). Alternatively: Formate + ATP + 5'-Phosphoribosylglycinamide <=> ADP + Orthophosphate + 5'-Phosphoribosyl-N-formylglycinamide (R06974, EC 6.3.1.21). Catalysed by phosphoribosylglycinamide formyltransferase 2: purT (CPPEL_01340).
(4) 5'-Phosphoribosyl-N-formylglycinamide => 2-(Formamido)-N1-(5'-phosphoribosyl)acetamidine. ATP + 5'-Phosphoribosyl-N-formylglycinamide + L-Glutamine + H2O <=> ADP + Orthophosphate + 2-(Formamido)-N1-(5'-phosphoribosyl)acetamidine + L-Glutamate (R04463, EC 6.3.5.3). Catalysed by phosphoribosylformylglycinamidine synthase subunit PurS: CPPEL_01955; phosphoribosylformylglycinamidine synthase subunit PurQ / glutaminase: purQ (CPPEL_01960); phosphoribosylformylglycinamidine synthase subunit PurL: purL (CPPEL_01965).
(5) 2-(Formamido)-N1-(5'-phosphoribosyl)acetamidine => Aminoimidazole ribotide. ATP + 2-(Formamido)-N1-(5'-phosphoribosyl)acetamidine <=> ADP + Orthophosphate + Aminoimidazole ribotide (R04208, EC 6.3.3.1). Catalysed by phosphoribosylformylglycinamidine cyclo-ligase: purM (CPPEL_02015).
(6) Aminoimidazole ribotide => 5-Carboxyamino-1-(5-phospho-D-ribosyl)imidazole. ATP + Aminoimidazole ribotide + HCO3- <=> ADP + Orthophosphate + 5-Carboxyamino-1-(5-phospho-D-ribosyl)imidazole (R07404, EC 6.3.4.18). Catalysed by 5-(carboxyamino)imidazole ribonucleotide synthase: purK (CPPEL_08700).
(7) 5-Carboxyamino-1-(5-phospho-D-ribosyl)imidazole <=> 1-(5-Phospho-D-ribosyl)-5-amino-4-imidazolecarboxylate (R07405, EC 5.4.99.18). Catalysed by 5-(carboxyamino)imidazole ribonucleotide mutase: purE (CPPEL_08695).
(8) 1-(5-Phospho-D-ribosyl)-5-amino-4-imidazolecarboxylate <=> 1-(5'-Phosphoribosyl)-5-amino-4-(N-succinocarboxamide)-imidazole. ATP + 1-(5-Phospho-D-ribosyl)-5-amino-4-imidazolecarboxylate + L-Aspartate <=> ADP + Orthophosphate + 1-(5'-Phosphoribosyl)-5-amino-4-(N-succinocarboxamide)-imidazole (R04591, EC 6.3.2.6). Catalysed by phosphoribosylaminoimidazole-succinocarboxamide synthase: purC (CPPEL_01940).
(9) 1-(5'-Phosphoribosyl)-5-amino-4-(N-succinocarboxamide)-imidazole <=> 1-(5'-Phosphoribosyl)-5-amino-4-imidazolecarboxamide. 1-(5'-Phosphoribosyl)-5-amino-4-(N-succinocarboxamide)-imidazole <=> Fumarate + 1-(5'-Phosphoribosyl)-5-amino-4-imidazolecarboxamide (R04559, EC 4.3.2.2). Catalysed by adenylosuccinate lyase: purB (CPPEL_01935).
(10) 1-(5'-Phosphoribosyl)-5-amino-4-imidazolecarboxamide => 1-(5'-Phosphoribosyl)-5-formamido-4-imidazolecarboxamide. 10-Formyltetrahydrofolate + 1-(5'-Phosphoribosyl)-5-amino-4-imidazolecarboxamide <=> Tetrahydrofolate + 1-(5'-Phosphoribosyl)-5-formamido-4-imidazolecarboxamide (R04560, EC 2.1.2.3). Catalysed by phosphoribosylaminoimidazolecarboxamide formyltransferase / IMP cyclohydrolase: purH (CPPEL_07875).
(11) 1-(5'-Phosphoribosyl)-5-formamido-4-imidazolecarboxamide <=> IMP. IMP + H2O <=> 1-(5'-Phosphoribosyl)-5-formamido-4-imidazolecarboxamide (R01127, EC 3.5.4.10). Catalysed by phosphoribosylaminoimidazolecarboxamide formyltransferase / IMP cyclohydrolase: purH.

Guanine ribonucleotide biosynthesis, IMP => GDP,GTP (module M00050, complete in this genome):
(1) IMP => Xanthosine 5'-phosphate. IMP + NAD+ + H2O <=> Xanthosine 5'-phosphate + NADH + H+ (R01130, EC 1.1.1.205). Catalysed by IMP dehydrogenase: CPPEL_09090, guaB (CPPEL_09095).
(2) Xanthosine 5'-phosphate => GMP. ATP + Xanthosine 5'-phosphate + Ammonia <=> AMP + Diphosphate + GMP (R01230, EC 6.3.5.2). Catalysed by GMP synthase (glutamine-hydrolysing): guaA1 (CPPEL_05595), guaA2 (CPPEL_09080). Alternatively: ATP + Xanthosine 5'-phosphate + L-Glutamine + H2O <=> AMP + Diphosphate + GMP + L-Glutamate (R01231, EC 6.3.5.2). Catalysed by GMP synthase (glutamine-hydrolysing): guaA1, guaA2.
(3) GMP <=> GDP. ATP + GMP <=> ADP + GDP (R00332, EC 2.7.4.8). Catalysed by guanylate kinase: gmk (CPPEL_05365).
(4) GDP <=> GTP. ATP + GDP <=> ADP + GTP (R00330, EC 2.7.4.6). Catalysed by nucleoside-diphosphate kinase: ndk (CPPEL_02705).

Adenine ribonucleotide biosynthesis, IMP => ADP,ATP (module M00049, complete in this genome):
(1) IMP => N6-(1,2-Dicarboxyethyl)-AMP. GTP + IMP + L-Aspartate <=> GDP + Orthophosphate + N6-(1,2-Dicarboxyethyl)-AMP (R01135, EC 6.3.4.4). Catalysed by adenylosuccinate synthase: purA (CPPEL_01320).
(2) N6-(1,2-Dicarboxyethyl)-AMP => AMP. N6-(1,2-Dicarboxyethyl)-AMP <=> Fumarate + AMP (R01083, EC 4.3.2.2). Catalysed by adenylosuccinate lyase: purB.
(3) AMP <=> ADP. ATP + AMP <=> 2 ADP (R00127, EC 2.7.4.3). Catalysed by adenylate kinase: adk (CPPEL_09305).
(4) ADP <=> ATP. ATP + NDP <=> ADP + Nucleoside triphosphate (R00331, EC 2.7.4.6). Catalysed by nucleoside-diphosphate kinase: ndk.

Deoxyribonucleotide biosynthesis, ADP/GDP/CDP/UDP => dATP/dGTP/dCTP/dUTP (module M00053, complete in this genome):
(1) ADP => dADP. dADP + Thioredoxin disulfide + H2O <=> Thioredoxin + ADP (R02017, EC 1.17.4.1). Catalysed by ribonucleoside-diphosphate reductase alpha chain: nrdE2 (CPPEL_02325); ribonucleoside-diphosphate reductase beta chain: nrdF2 (CPPEL_02335).
(2) dADP <=> dATP. ATP + dADP <=> ADP + dATP (R01137, EC 2.7.4.6). Catalysed by nucleoside-diphosphate kinase: ndk.
(3) New starting compound: GDP => dGDP. dGDP + Thioredoxin disulfide + H2O <=> GDP + Thioredoxin (R02019, EC 1.17.4.1). Catalysed by ribonucleoside-diphosphate reductase alpha chain: nrdE2; ribonucleoside-diphosphate reductase beta chain: nrdF2.
(4) dGDP <=> dGTP. ATP + dGDP <=> ADP + dGTP (R01857, EC 2.7.4.6). Catalysed by nucleoside-diphosphate kinase: ndk.
(5) New starting compound: CDP => dCDP. dCDP + Thioredoxin disulfide + H2O <=> Thioredoxin + CDP (R02024, EC 1.17.4.1). Catalysed by ribonucleoside-diphosphate reductase alpha chain: nrdE2; ribonucleoside-diphosphate reductase beta chain: nrdF2.
(6) dCDP => dCTP. ATP + dCDP <=> ADP + dCTP (R02326, EC 2.7.4.6). Catalysed by nucleoside-diphosphate kinase: ndk.
(7) New starting compound: UDP => dUDP. dUDP + Thioredoxin disulfide + H2O <=> Thioredoxin + UDP (R02018, EC 1.17.4.1). Catalysed by ribonucleoside-diphosphate reductase alpha chain: nrdE2; ribonucleoside-diphosphate reductase beta chain: nrdF2.
(8) dUDP => dUTP. ATP + dUDP <=> ADP + dUTP (R02331, EC 2.7.4.6). Catalysed by nucleoside-diphosphate kinase: ndk.

Adenine ribonucleotide degradation, AMP => Urate (module M00958, partly present):
(1) AMP => IMP. Reaction R00181. No gene is listed for this step.
(2) IMP => Inosine. IMP + H2O <=> Inosine + Orthophosphate (R01126, EC 3.1.3.5). Catalysed by 5'-nucleotidase: nagD (CPPEL_03555).
(3) From the substrate of step 1: AMP => Adenosine. AMP + H2O <=> Adenosine + Orthophosphate (R00183, EC 3.1.3.5). Catalysed by 5'-nucleotidase: nagD.
(4) Adenosine => Inosine. Adenosine + H2O <=> Inosine + Ammonia (R01560, EC 3.5.4.4). Catalysed by purine-nucleoside/S-methyl-5'-thioadenosine phosphorylase / adenosine deaminase: yfiH (CPPEL_04020).
(5) Inosine <=> Hypoxanthine. Inosine + Orthophosphate <=> Hypoxanthine + alpha-D-Ribose 1-phosphate (R01863, EC 2.4.2.1). Catalysed by purine-nucleoside/S-methyl-5'-thioadenosine phosphorylase / adenosine deaminase: yfiH.
(6) Hypoxanthine => Xanthine. Reaction R01768 or R01769. No gene is listed for this step.
(7) Xanthine => Urate. Reaction R02103 or R02107. No gene is listed for this step.

Guanine ribonucleotide degradation, GMP => Urate (module M00959, partly present):
(1) GMP => Guanosine. GMP + H2O <=> Guanosine + Orthophosphate (R01227, EC 3.1.3.5). Catalysed by 5'-nucleotidase: nagD.
(2) Guanosine <=> Guanine. Guanosine + Orthophosphate <=> Guanine + alpha-D-Ribose 1-phosphate (R02147, EC 2.4.2.1). Catalysed by purine-nucleoside/S-methyl-5'-thioadenosine phosphorylase / adenosine deaminase: yfiH.
(3) Guanine => Xanthine. Reaction R01676. No gene is listed for this step.
(4) Xanthine => Urate. Reaction R02103 or R02107. No gene is listed for this step.

Further reactions:
- D-Ribose 5-phosphate => 5-Phospho-alpha-D-ribose 1-diphosphate. ATP + D-Ribose 5-phosphate <=> AMP + 5-Phospho-alpha-D-ribose 1-diphosphate (R01049, EC 2.7.6.1). Catalysed by ribose-phosphate pyrophosphokinase: prs (CPPEL_07595).
- 1-(5'-Phosphoribosyl)-5-amino-4-imidazolecarboxamide <=> 5-Amino-4-imidazolecarboxyamide. 1-(5'-Phosphoribosyl)-5-amino-4-imidazolecarboxamide + Diphosphate <=> 5-Amino-4-imidazolecarboxyamide + 5-Phospho-alpha-D-ribose 1-diphosphate (R04378, EC 2.4.2.7). Catalysed by adenine phosphoribosyltransferase: apt (CPPEL_05205).
- Hypoxanthine => IMP. IMP + Diphosphate <=> Hypoxanthine + 5-Phospho-alpha-D-ribose 1-diphosphate (R01132, EC 2.4.2.8). Catalysed by hypoxanthine phosphoribosyltransferase: hpt (CPPEL_01495).
- dAMP <=> dADP. ATP + dAMP <=> ADP + dADP (R01547, EC 2.7.4.3). Catalysed by adenylate kinase: adk.
- dAMP <=> Deoxyadenosine. dAMP + H2O <=> Deoxyadenosine + Orthophosphate (R02088, EC 3.1.3.5). Catalysed by 5'-nucleotidase: nagD.
- AMP <=> Adenine. AMP + Diphosphate <=> Adenine + 5-Phospho-alpha-D-ribose 1-diphosphate (R00190, EC 2.4.2.7). Catalysed by adenine phosphoribosyltransferase: apt.
- Inosine => Hypoxanthine. Inosine + H2O <=> Hypoxanthine + D-Ribose (R01770, EC 3.2.2.1, 3.2.2.2). Catalysed by purine nucleosidase: rihA3 (CPPEL_09885); inosine/uridine nucleosidase: rihA1 (CPPEL_01580).
- Adenosine => Adenine. Adenosine + H2O <=> Adenine + D-Ribose (R01245, EC 3.2.2.1). Catalysed by purine nucleosidase: rihA3.
- Adenosine <=> Adenine. Adenosine + Orthophosphate <=> Adenine + alpha-D-Ribose 1-phosphate (R01561, EC 2.4.2.1). Catalysed by purine-nucleoside/S-methyl-5'-thioadenosine phosphorylase / adenosine deaminase: yfiH.
- Xanthine => Xanthosine 5'-phosphate. Xanthosine 5'-phosphate + Diphosphate <=> Xanthine + 5-Phospho-alpha-D-ribose 1-diphosphate (R02142, EC 2.4.2.8). Catalysed by hypoxanthine phosphoribosyltransferase: hpt.
- Xanthosine 5'-phosphate => Xanthosine. Xanthosine 5'-phosphate + H2O <=> Xanthosine + Orthophosphate (R02719, EC 3.1.3.5). Catalysed by 5'-nucleotidase: nagD.
- Xanthosine => Xanthine. Xanthosine + H2O <=> Xanthine + D-Ribose (R02143, EC 3.2.2.1). Catalysed by purine nucleosidase: rihA3.
- ADP => P1,P4-Bis(5'-adenosyl)tetraphosphate. ADP + ATP <=> Orthophosphate + P1,P4-Bis(5'-adenosyl)tetraphosphate (R00126, EC 2.7.7.53). Catalysed by ATP adenylyltransferase: CPPEL_05120.
- ATP => 3',5'-Cyclic AMP. ATP <=> 3',5'-Cyclic AMP + Diphosphate (R00089, EC 4.6.1.1). Catalysed by adenylate cyclase: cyaB (CPPEL_10305).
- Guanosine => Guanine. Guanosine + H2O <=> Guanine + D-Ribose (R01677, EC 3.2.2.1). Catalysed by purine nucleosidase: rihA3.
- Guanine => GMP. GMP + Diphosphate <=> Guanine + 5-Phospho-alpha-D-ribose 1-diphosphate (R01229, EC 2.4.2.8). Catalysed by hypoxanthine phosphoribosyltransferase: hpt.
- dGTP => dGMP. dGTP + H2O <=> dGMP + Diphosphate (R01855, EC 3.6.1.-). Catalysed by XTP/dITP diphosphohydrolase: CPPEL_02400.
- dGMP <=> Deoxyguanosine. dGMP + H2O <=> Deoxyguanosine + Orthophosphate (R01968, EC 3.1.3.5). Catalysed by 5'-nucleotidase: nagD.
- dGMP <=> dGDP. ATP + dGMP <=> ADP + dGDP (R02090, EC 2.7.4.8). Catalysed by guanylate kinase: gmk.
- N6-Succino-2-amino-2'-deoxyadenylate => dZMP. N6-Succino-2-amino-2'-deoxyadenylate <=> dZMP + Fumarate (R12851, EC 4.3.2.2). Catalysed by adenylosuccinate lyase: purB.
- dZMP => dZDP. dZMP + ATP <=> dZDP + ADP (R12852, EC 2.7.4.8). Catalysed by guanylate kinase: gmk.
- dZDP => dZTP. dZDP + ATP <=> dZTP + ADP (R12853, EC 2.7.4.6). Catalysed by nucleoside-diphosphate kinase: ndk.
- dGTP => Deoxyguanosine. dGTP + H2O <=> Deoxyguanosine + Triphosphate (R01856, EC 3.1.5.1). Catalysed by dGTPase: dgt (CPPEL_03420).
- GTP => Guanosine 3'-diphosphate 5'-triphosphate. ATP + GTP <=> AMP + Guanosine 3'-diphosphate 5'-triphosphate (R00429, EC 2.7.6.5). Catalysed by GTP diphosphokinase / guanosine-3',5'-bis(diphosphate) 3'-diphosphatase: relA1 (CPPEL_05210).
- Guanosine 3'-diphosphate 5'-triphosphate <=> Guanosine 3',5'-bis(diphosphate). Guanosine 3'-diphosphate 5'-triphosphate + H2O <=> Guanosine 3',5'-bis(diphosphate) + Orthophosphate (R03409, EC 3.6.1.11, 3.6.1.40). Catalysed by exopolyphosphatase / guanosine-5'-triphosphate,3'-diphosphate pyrophosphatase: gppA (CPPEL_07530), ppx (CPPEL_10140).
- Guanosine 3',5'-bis(diphosphate) <=> GDP. Guanosine 3',5'-bis(diphosphate) + H2O <=> GDP + Diphosphate (R00336, EC 3.1.7.2). Catalysed by GTP diphosphokinase / guanosine-3',5'-bis(diphosphate) 3'-diphosphatase: relA1.
- GTP => 3',5'-Cyclic GMP. GTP <=> 3',5'-Cyclic GMP + Diphosphate (R00434, EC 4.6.1.1). Catalysed by adenylate cyclase: cyaB.
- IDP <=> ITP. ATP + IDP <=> ADP + ITP (R00722, EC 2.7.4.6). Catalysed by nucleoside-diphosphate kinase: ndk.
- ITP => IMP. ITP + H2O <=> IMP + Diphosphate (R00720, EC 3.6.1.66). Catalysed by XTP/dITP diphosphohydrolase: CPPEL_02400.
- alpha-D-Ribose 1-phosphate <=> D-Ribose 5-phosphate (R01057, EC 5.4.2.2). Catalysed by phosphoglucomutase: pgm (CPPEL_02215).
- XTP => Xanthosine 5'-phosphate. XTP + H2O <=> Xanthosine 5'-phosphate + Diphosphate (R02720, EC 3.6.1.66). Catalysed by XTP/dITP diphosphohydrolase: CPPEL_02400.
- dIDP <=> dITP. ATP + dIDP <=> ADP + dITP (R03530, EC 2.7.4.6). Catalysed by nucleoside-diphosphate kinase: ndk.
- dITP => 2'-Deoxyinosine 5'-phosphate. dITP + H2O <=> 2'-Deoxyinosine 5'-phosphate + Diphosphate (R03531, EC 3.6.1.66). Catalysed by XTP/dITP diphosphohydrolase: CPPEL_02400.
- Sulfate => Adenylyl sulfate. ATP + Sulfate <=> Diphosphate + Adenylyl sulfate (R00529, EC 2.7.7.4). Catalysed by sulfate adenylyltransferase subunit 1: cysNC (CPPEL_01125); sulfate adenylyltransferase subunit 2: cysD (CPPEL_01120).
- Adenylyl sulfate => P1,P4-Bis(5'-adenosyl)tetraphosphate. Adenylyl sulfate + ATP <=> Sulfate + P1,P4-Bis(5'-adenosyl)tetraphosphate (R01618, EC 2.7.7.53). Catalysed by ATP adenylyltransferase: CPPEL_05120.

Modules complete in this genome:
- De novo purine biosynthesis, PRPP + glutamine => IMP (M00048)
- Adenine ribonucleotide biosynthesis, IMP => ADP,ATP (M00049)
- Guanine ribonucleotide biosynthesis, IMP => GDP,GTP (M00050)
- Deoxyribonucleotide biosynthesis, ADP/GDP/CDP/UDP => dATP/dGTP/dCTP/dUTP (M00053)
- PRPP biosynthesis, ribose-5P => PRPP (M00005)
